Glycerol degradation via glycerol kinase pathway in Plasmopara halstedii

Class: Polyol metabolism. Proteins placed by automatic annotation (unreviewed entries).

Sub-pathway: sn-glycerol 3-phosphate from glycerol
Step 1 of 1: glycerol kinase (EC 2.7.1.30). Genes: A0A0P1ALE5
  glycerol + ATP = sn-glycerol 3-phosphate + ADP + H(+) [RHEA:21644]
